Growth and developmental processes

Organism: Beta vulgaris
Source: Plant Reactome R-BVU-9030769; GO: developmental process (GO:0032502)

Inferred computationally, by protein orthology, from the curated rice pathway; names of forms and residue numbers follow that pathway's proteins.

Child pathways:
- Reproductive structure development
- Vegetative structure development

Members (sub-pathways included) (123): BVRB_1g013030, BVRB_1g015250, BVRB_2g046450, BVRB_3g070500, BVRB_4g086850, BVRB_4g095740, BVRB_6g134600, COL1, LOC104882826, LOC104882902, LOC104883127, LOC104883332, LOC104883661, LOC104883721, LOC104883901, LOC104884179, LOC104886811, LOC104888008, LOC104888235, LOC104888452, LOC104888784, LOC104888792, LOC104889027, LOC104889029, LOC104889090, LOC104889216, LOC104889269, LOC104889614, LOC104889660, LOC104889871, LOC104890147, LOC104890159, LOC104890161, LOC104890178, LOC104890350, LOC104890934, LOC104891006, LOC104891238, LOC104891258, LOC104891320, LOC104891460, LOC104891554, LOC104891696, LOC104891740, LOC104891764, LOC104891783, LOC104892338, LOC104892376, LOC104892645, LOC104892944, LOC104893635, LOC104893817, LOC104893911, LOC104893939, LOC104894474, LOC104894592, LOC104894771, LOC104894980, LOC104895070, LOC104895944, LOC104895956, LOC104896060, LOC104896793, LOC104896820, LOC104897022, LOC104897586, LOC104897647, LOC104897648, LOC104897741, LOC104898047, LOC104898167, LOC104898194, LOC104898260, LOC104898363, LOC104898464, LOC104898663, LOC104898863, LOC104899264, LOC104899391, LOC104899861, LOC104900103, LOC104900197, LOC104900275, LOC104900502, LOC104900616, LOC104900925, LOC104900993, LOC104901405, LOC104901644, LOC104902517, LOC104902646, LOC104902723, LOC104903071, LOC104903120, LOC104903191, LOC104903408, LOC104903521, LOC104903836, LOC104904218, LOC104904329, LOC104904392, LOC104904459, LOC104904513, LOC104904711, LOC104904978, LOC104905653, LOC104905779, LOC104905814, LOC104905883, LOC104906215, LOC104906353, LOC104906396, LOC104907047, LOC104907465, LOC104907681, LOC104907991, LOC104908367, LOC104908435, LOC104908672, LOC104908945, LOC104909063, LOC109134603, LOC109135822